Lactobacillus parakefiri strain JCM 8573 (Tjmoutinho/Lactobacillus): Pentose and glucuronate interconversions
Organism: Lentilactobacillus parakefiri
14 reactions and 22 genes.
The model file names no subsystems; reactions are grouped by the subsystem or pathway that their identifiers have in BiGG, VMH, KEGG or MetaCyc, so a group may be only a fragment of its pathway.

1. ATP:D-ribulose 5-phosphotransferase (rxn01114_c), EC 2.7.1.16, 2.7.1.47
   ATP + D-Ribulose <-> ADP + H+ + D-Ribulose5-phosphate  (cytosol)
   Genes: 152332_._3_._peg_._1095 or 152332_._3_._peg_._925

2. D-xylose aldose-ketose-isomerase (rxn01044_c), EC 5.3.1.5
   Xylose <-> D-Lyxulose  (cytosol)
   Genes: 152332_._3_._peg_._2299

3. ATP:D-xylulose 5-phosphotransferase (rxn01199_c), EC 2.7.1.17
   ATP + D-Lyxulose <-> ADP + H+ + D-Xylulose5-phosphate  (cytosol)
   Genes: 152332_._3_._peg_._581

4. L-ribulose-5-phosphate 4-epimerase (rxn04082_c), EC 5.1.3.4
   L-ribulose-5-phosphate <-> D-Xylulose5-phosphate  (cytosol)
   Genes: 152332_._3_._peg_._1096

5. UTP:alpha-D-glucose-1-phosphate uridylyltransferase (rxn00213_c), EC 2.7.7.9
   UTP + Glucose-1-phosphate <-> PPi + UDP-glucose  (cytosol)
   Genes: 152332_._3_._peg_._265

6. D-Galacturonate aldose-ketose-isomerase (rxn01457_c), EC 5.3.1.12
   D-Galacturonate <-> D-Tagaturonate  (cytosol)
   Genes: 152332_._3_._peg_._2221 or 152332_._3_._peg_._2224

7. D-Mannonate:NAD+ 5-oxidoreductase (rxn01775_c), EC 1.1.1.57
   NAD + D-Mannonate <-> NADH + H+ + D-Fructuronate  (cytosol)
   Genes: 152332_._3_._peg_._2218 or 152332_._3_._peg_._2219 or 152332_._3_._peg_._2220

8. D-glucuronate aldose-ketose-isomerase (rxn01080_c), EC 5.3.1.12
   Glucuronate <-> D-Fructuronate  (cytosol)
   Genes: 152332_._3_._peg_._2221 or 152332_._3_._peg_._2224

9. L-Arabitol:NADP+ 1-oxidoreductase (rxn01291_c), EC 1.1.1.21
   NADP + L-Lyxitol <-> NADPH + H+ + L-Arabinose  (cytosol)
   Genes: 152332_._3_._peg_._1322 or 152332_._3_._peg_._2237 or 152332_._3_._peg_._613 or 152332_._3_._peg_._921

10. L-Arabinose aldose-ketose-isomerase (rxn01292_c), EC 5.3.1.4
   L-Arabinose <-> L-Ribulose  (cytosol)
   Genes: 152332_._3_._peg_._2235

11. ATP:L-ribulose 5-phosphotransferase (rxn01763_c), EC 2.7.1.16
   ATP + L-Ribulose <-> ADP + H+ + L-ribulose-5-phosphate  (cytosol)
   Genes: 152332_._3_._peg_._1095

12. D-mannonate hydro-lyase (rxn03885_c), EC 4.2.1.8
   D-Mannonate -> H2O + 2-keto-3-deoxygluconate  (cytosol)
   Genes: 152332_._3_._peg_._677 or 152332_._3_._peg_._704 or 152332_._3_._peg_._705

13. 2-Dehydro-3-deoxy-D-gluconate:NAD+ 5-oxidoreductase (rxn01124_c), EC 1.1.1.125, 1.1.1.127
   NAD + 2-keto-3-deoxygluconate <-> NADH + H+ + 2,5-Diketo-3-deoxy-D-gluconate  (cytosol)
   Genes: 152332_._3_._peg_._2639 or 152332_._3_._peg_._2639

14. L-xylulose 1-phosphate glycolaldehyde-lyase (glycerone-phosphate-forming) (rxn01308_c), EC 4.1.2.19
   L-Xylulose 1-phosphate <-> Glycerone-phosphate + Glycolaldehyde  (cytosol)
   Genes: 152332_._3_._peg_._2187 or 152332_._3_._peg_._2537

Genes: 152332_._3_._peg_._581, 152332_._3_._peg_._1096, 152332_._3_._peg_._1095, 152332_._3_._peg_._925, 152332_._3_._peg_._2235, 152332_._3_._peg_._2299, 152332_._3_._peg_._265, 152332_._3_._peg_._2639, 152332_._3_._peg_._2221, 152332_._3_._peg_._2224, 152332_._3_._peg_._2218, 152332_._3_._peg_._2219, 152332_._3_._peg_._2220, 152332_._3_._peg_._1322, 152332_._3_._peg_._2237, 152332_._3_._peg_._613, 152332_._3_._peg_._921, 152332_._3_._peg_._677, 152332_._3_._peg_._704, 152332_._3_._peg_._705, 152332_._3_._peg_._2187, 152332_._3_._peg_._2537